Organism: Cryobacterium glaciale. Proteins placed by automatic annotation (unreviewed entries).

Sub-pathway: D-alanine from L-alanine
Step 1 of 1: alanine racemase (EC 5.1.1.1). Genes: alr (E3O06_07790, A0A4R8UZL2)
  L-alanine = D-alanine [RHEA:20249]

Pathway: D-alanine biosynthesis (amino-acid biosynthesis) in Cryobacterium glaciale.
